Thiamine diphosphate biosynthesis in Cellulomonas denverensis

Class: Cofactor biosynthesis. Proteins placed by automatic annotation (unreviewed entries).

Sub-pathway: thiamine diphosphate from thiamine phosphate
Step 1 of 1: thiamine-phosphate kinase (EC 2.7.4.16). Genes: thiL (HGA03_15965, A0A7X6KXS8)
  thiamine phosphate + ATP = thiamine diphosphate + ADP [RHEA:15913]
